# Protein processing in endoplasmic reticulum - Bacteroides xylanisolvens
KEGG pathway bxy04141
Organism: Bacteroides xylanisolvens (Prokaryotes > Bacteria > Bacteroidota > Bacteroides)
The steps and any description are KEGG's general ones. This genome's genes are matched to them by orthology.
Class: Genetic Information Processing > Folding, sorting and degradation

[Genes]
- BXY_04700: Molecular chaperone, HSP90 family [K04079]
- BXY_27150: Molecular chaperone, HSP90 family [K04079]
- BXY_01290: heat shock protein Hsp20 [K13993]
